A KEGG organism pathway
Organism: Corynebacterium auris (Prokaryotes > Bacteria > Actinomycetota > Corynebacterium)
Genes are placed on KEGG's reference pathway by orthology. The organism may not use every step.
Only part of this genome's gene assignments is listed here.

## Reaction sequence 1
1) Pimeloyl-[acyl-carrier protein] => 8-Amino-7-oxononanoate. Pimeloyl-[acyl-carrier protein] + L-Alanine <=> 8-Amino-7-oxononanoate + Acyl-carrier protein + CO2 (R10124, EC 2.3.1.47). Catalysed by 8-amino-7-oxononanoate synthase: bioF1 (CAURIS_09025).
2) New starting compound: Pimeloyl-CoA => 8-Amino-7-oxononanoate. Pimeloyl-CoA + L-Alanine <=> 8-Amino-7-oxononanoate + CoA + CO2 (R03210, EC 2.3.1.47). Catalysed by 8-amino-7-oxononanoate synthase: bioF1.
3) 8-Amino-7-oxononanoate => 7,8-Diaminononanoate. S-Adenosyl-L-methionine + 8-Amino-7-oxononanoate <=> S-Adenosyl-4-methylthio-2-oxobutanoate + 7,8-Diaminononanoate (R03231, EC 2.6.1.62). Catalysed by adenosylmethionine---8-amino-7-oxononanoate aminotransferase: bioA (CAURIS_09030).
4) 7,8-Diaminononanoate => Dethiobiotin. ATP + 7,8-Diaminononanoate + CO2 <=> ADP + Orthophosphate + Dethiobiotin (R03182, EC 6.3.3.3). Catalysed by dethiobiotin synthetase: bioD (CAURIS_09020).
5) Dethiobiotin => Biotin. Dethiobiotin + Sulfur donor + 2 S-Adenosyl-L-methionine + 2 e- + 2 H+ <=> Biotin + 2 L-Methionine + 2 5'-Deoxyadenosine (R01078, EC 2.8.1.6). Catalysed by biotin synthase: bioB (CAURIS_00380).

## Further reactions
- 3-Ketoglutaryl-[acp] methyl ester => 3-Hydroxyglutaryl-[acp] methyl ester. 3-Ketoglutaryl-[acp] methyl ester + NADPH + H+ <=> 3-Hydroxyglutaryl-[acp] methyl ester + NADP+ (R10116, EC 1.1.1.100). Catalysed by 3-oxoacyl-[acyl-carrier protein] reductase: fabG2 (CAURIS_07750), fabG4 (CAURIS_10755).
- 3-Ketopimeloyl-[acp] methyl ester => 3-Hydroxypimeloyl-[acp] methyl ester. 3-Ketopimeloyl-[acp] methyl ester + NADPH + H+ <=> 3-Hydroxypimeloyl-[acp] methyl ester + NADP+ (R10120, EC 1.1.1.100). Catalysed by 3-oxoacyl-[acyl-carrier protein] reductase: fabG2, fabG4.
- 8-Amino-7-(carboxyamino)nonanoate => Dethiobiotin. 8-Amino-7-(carboxyamino)nonanoate + ATP <=> Dethiobiotin + ADP + Orthophosphate (R12934, EC 6.3.3.3). Catalysed by dethiobiotin synthetase: bioD.
- Biotin => Biotinyl-5'-AMP. ATP + Biotin <=> Diphosphate + Biotinyl-5'-AMP (R01074, EC 6.3.4.15). Catalysed by BirA family transcriptional regulator, biotin operon repressor / biotin---[acetyl-CoA-carboxylase] ligase: birA (CAURIS_02715).
- Biotinyl-5'-AMP => Holo-[carboxylase]. Biotinyl-5'-AMP + Apo-[carboxylase] <=> AMP + Holo-[carboxylase] (R05145, EC 6.3.4.15). Catalysed by BirA family transcriptional regulator, biotin operon repressor / biotin---[acetyl-CoA-carboxylase] ligase: birA.

This pathway is Biotin metabolism - Corynebacterium auris.
KEGG pathway caui00780
Class: Metabolism > Metabolism of cofactors and vitamins

## Modules complete in this genome
- Biotin biosynthesis, pimeloyl-ACP/CoA => biotin (M00123)
